7,8-dihydroneopterin triphosphate biosynthesis in Pasteurella testudinis DSM 23072

Class: Cofactor biosynthesis. Proteins placed by automatic annotation (unreviewed entries).

Sub-pathway: 7,8-dihydroneopterin triphosphate from GTP
Step 1 of 1: GTP cyclohydrolase I (EC 3.5.4.16). Genes: folE (SAMN05660772_00930, A0A1W1UZZ3)
  GTP + H2O = 7,8-dihydroneopterin 3'-triphosphate + formate + H(+) [RHEA:17473]
